23S rRNA modification in Galbibacter BG1

Genome GCF_013391805.1 (Bacteroidota); 4 of 12 orthologous groups present.

- RlmH, 23S rRNA pseudoU1915 N3-methylase RlmH (COG1576; EC 2.1.1.177): HX109_RS13750 (WP_178952975.1, 157 aa)
  pseudouridine(1915) in 23S rRNA + S-adenosyl-L-methionine = N(3)-methylpseudouridine(1915) in 23S rRNA + S-adenosyl-L-homocysteine + H(+)
- RlmL, 23S rRNA G2445 N2-methylase RlmL (COG0116; EC 2.1.1.173): HX109_RS08365 (WP_178951042.1, 388 aa)
  guanosine(2445) in 23S rRNA + S-adenosyl-L-methionine = N(2)-methylguanosine(2445) in 23S rRNA + S-adenosyl-L-homocysteine + H(+)
- RlmN, 23S rRNA A2503 and tRNA A37 adenine C2-methylase RlmN (COG0820; EC 2.1.1.192): HX109_RS09550 (WP_178951428.1, 346 aa)
  (1) adenosine(2503) in 23S rRNA + 2 reduced [2Fe-2S]-[ferredoxin] + 2 S-adenosyl-L-methionine = 2-methyladenosine(2503) in 23S rRNA + 5'-deoxyadenosine + L-methionine + 2 oxidized [2Fe-2S]-[ferredoxin] + S-adenosyl-L-homocysteine. (2) adenosine(37) in tRNA + 2 reduced [2Fe-2S]-[ferredoxin] + 2 S-adenosyl-L-methionine = 2-methyladenosine(37) in tRNA + 5'-deoxyadenosine + L-methionine + 2 oxidized [2Fe-2S]-[ferredoxin] + S-adenosyl-L-homocysteine
- RluA, 23S rRNA- or tRNA-specific pseudouridine synthase RluA (COG0564; EC 5.4.99.28;EC 5.4.99.29): HX109_RS05750 (WP_178954073.1, 288 aa), HX109_RS08795 (WP_178951193.1, 346 aa), HX109_RS12520 (WP_178952503.1, 230 aa)
  uridine(32) in tRNA = pseudouridine(32) in tRNA; uridine(746) in 23S rRNA = pseudouridine(746) in 23S rRNA
Not found in this genome: RlmE (COG0293), RlmF (COG3129), RlmJ (COG2961), RlmK (COG1092), RlmM (COG2933), RlhA (COG0826), MrnC (COG1939), YhaM (COG3481)
